MapMan bin: Nutrient uptake > metal homeostasis > copper > regulation > copper homeostasis co-regulator (KIN17)
Species: Zea mays
Database: MapMan bin assignment (PLAZA 5.0)
Identifier: 25.4.3.1.2
Parent bin: Nutrient uptake > metal homeostasis > copper > regulation

Genes assigned to this bin (2):
- LOC100273614 (DNA/RNA-binding protein Kin17 conserved region)
- LOC100283771 (antigenic determinant of rec-A protein)
